# Protein translocation > chloroplast > inner envelope TIC translocation system > AAA-ATPase motor complex

Organism: Physcomitrium patens
Source: MapMan bin assignment (MapMan store resource 542)

Protein translocation > chloroplast > inner envelope TIC translocation system > AAA-ATPase motor complex > FtsH12-FtsHi subcomplex (4):
- pp3c17_20370v3.1
- pp3c4_20860v3.1
- pp3c4_8640v3.1
- pp3c7_7530v3.1

Protein translocation > chloroplast > inner envelope TIC translocation system > AAA-ATPase motor complex > regulatory component YCF2 (1):
p61243|ycf2_phypa

Protein translocation > chloroplast > inner envelope TIC translocation system > AAA-ATPase motor complex > malate dehydrogenase component (2):
pp3c17_6520v3.1, pp3c14_9020v3.1

Identifier: 23.1.3.4
Parent bin: Protein translocation > chloroplast > inner envelope TIC translocation system
Child terms with annotated genes: Protein translocation > chloroplast > inner envelope TIC translocation system > AAA-ATPase motor complex > FtsH12-FtsHi subcomplex (4); Protein translocation > chloroplast > inner envelope TIC translocation system > AAA-ATPase motor complex > regulatory component YCF2 (1); Protein translocation > chloroplast > inner envelope TIC translocation system > AAA-ATPase motor complex > malate dehydrogenase component (2)
